Prephenate biosynthesis in Vibrio sinaloensis DSM 21326

Class: Metabolic intermediate biosynthesis. Proteins placed by automatic annotation (unreviewed entries).

Sub-pathway: prephenate from chorismate
Step 1 of 1: chorismate mutase (EC 5.4.99.5); prephenate dehydrogenase (EC 1.3.1.12). Genes: tyrA (VISI1226_18086, E8M785)
  chorismate = prephenate [RHEA:13897]
  prephenate + NAD(+) = 3-(4-hydroxyphenyl)pyruvate + CO2 + NADH [RHEA:13869]
Step 1 of 1: chorismate mutase (EC 5.4.99.5); prephenate dehydratase (EC 4.2.1.51). Genes: VISI1226_18131 (E8M794)
  chorismate = prephenate [RHEA:13897]
  prephenate + H(+) = 3-phenylpyruvate + CO2 + H2O [RHEA:21648]
